Atrazine degradation - Pantoea phytostimulans
KEGG pathway pphi00791
Organism: Pantoea phytostimulans (Prokaryotes > Bacteria > Enterobacteria > Pantoea)
Genes are placed on KEGG's reference pathway by orthology. The organism may not use every step.
Only part of this genome's gene assignments is listed here.
Class: Metabolism > Xenobiotics biodegradation and metabolism

Reactions:
* Urea-1-carboxylate => CO2. Urea-1-carboxylate + H2O <=> 2 CO2 + 2 Ammonia (R00005, EC 3.5.1.54). Catalysed by allophanate hydrolase: atzF (ACF2G4_17385).
